Thiamine diphosphate biosynthesis in Sediminicurvatus halobius

Class: Cofactor biosynthesis. Proteins placed by automatic annotation (unreviewed entries).

Sub-pathway: thiamine phosphate from 4-amino-2-methyl-5-diphosphomethylpyrimidine and 4-methyl-5-(2-phosphoethyl)-thiazole
Step 1 of 1: thiamine phosphate synthase (EC 2.5.1.3). Genes: thiE (DEM34_12030, A0A2U2N0L8)
  4-methyl-5-(2-phosphooxyethyl)-thiazole + 4-amino-2-methyl-5-(diphosphooxymethyl)pyrimidine + H(+) = thiamine phosphate + diphosphate [RHEA:22328]
  2-[(2R,5Z)-2-carboxy-4-methylthiazol-5(2H)-ylidene]ethyl phosphate + 4-amino-2-methyl-5-(diphosphooxymethyl)pyrimidine + 2 H(+) = thiamine phosphate + CO2 + diphosphate [RHEA:47844]
  2-(2-carboxy-4-methylthiazol-5-yl)ethyl phosphate + 4-amino-2-methyl-5-(diphosphooxymethyl)pyrimidine + 2 H(+) = thiamine phosphate + CO2 + diphosphate [RHEA:47848]

Sub-pathway: thiamine diphosphate from thiamine phosphate
Step 1 of 1: thiamine-phosphate kinase (EC 2.7.4.16). Genes: thiL (DEM34_13515, A0A2U2MYY5)
  thiamine phosphate + ATP = thiamine diphosphate + ADP [RHEA:15913]

Not placed at a step:
Member: tRNA uracil 4-sulfurtransferase (EC 2.8.1.4). Genes: thiI (DEM34_05355, A0A2U2N522)
  [ThiI sulfur-carrier protein]-S-sulfanyl-L-cysteine + a uridine in tRNA + 2 reduced [2Fe-2S]-[ferredoxin] + ATP + H(+) = [ThiI sulfur-carrier protein]-L-cysteine + a 4-thiouridine in tRNA + 2 oxidized [2Fe-2S]-[ferredoxin] + AMP + diphosphate [RHEA:24176]
  [ThiS sulfur-carrier protein]-C-terminal Gly-Gly-AMP + S-sulfanyl-L-cysteinyl-[cysteine desulfurase] + AH2 = [ThiS sulfur-carrier protein]-C-terminal-Gly-aminoethanethioate + L-cysteinyl-[cysteine desulfurase] + A + AMP + 2 H(+) [RHEA:43340]
Member: phosphomethylpyrimidine synthase (EC 4.1.99.17). Genes: thiC (DEM34_18640, A0A2U2MVX7)
  5-amino-1-(5-phospho-beta-D-ribosyl)imidazole + S-adenosyl-L-methionine = 4-amino-2-methyl-5-(phosphooxymethyl)pyrimidine + CO + 5'-deoxyadenosine + formate + L-methionine + 3 H(+) [RHEA:24840]
Member: thiazole synthase (EC 2.8.1.10). Genes: thiG (DEM34_09895, A0A2U2N1Q9)
  [ThiS sulfur-carrier protein]-C-terminal-Gly-aminoethanethioate + 2-iminoacetate + 1-deoxy-D-xylulose 5-phosphate = [ThiS sulfur-carrier protein]-C-terminal Gly-Gly + 2-[(2R,5Z)-2-carboxy-4-methylthiazol-5(2H)-ylidene]ethyl phosphate + 2 H2O + H(+) [RHEA:26297]
Member: aminopyrimidine aminohydrolase (EC 3.5.99.2). Genes: tenA (DEM34_04930, A0A2U2N6D9)
  4-amino-5-aminomethyl-2-methylpyrimidine + H2O = 4-amino-5-hydroxymethyl-2-methylpyrimidine + NH4(+) [RHEA:31799]
  thiamine + H2O = 5-(2-hydroxyethyl)-4-methylthiazole + 4-amino-5-hydroxymethyl-2-methylpyrimidine + H(+) [RHEA:17509]
Other members. Genes: thiD (DEM34_16985, A0A2U2MWZ7)
